Organism: Solanum lycopersicum
Source: MapMan bin assignment (PLAZA 5.0)

Genes assigned to this bin (2):
- LOC101253498 (receptor protein-tyrosine kinase CEPR2-like)
- LOC101250763 (receptor protein-tyrosine kinase CEPR2)

MapMan bin: Phytohormone action > signalling peptides > NCRP (non-cysteine-rich-peptide) category > CEP-peptide activity > CEP-peptide receptor (CEPR)
Identifier: 11.10.1.3.2
Parent bin: Phytohormone action > signalling peptides > NCRP (non-cysteine-rich-peptide) category > CEP-peptide activity
